A KEGG organism pathway
Organism: Plesiomonas shigelloides (Prokaryotes > Bacteria > Enterobacteria > Plesiomonas)
Genes are placed on KEGG's reference pathway by orthology. The organism may not use every step.

Reaction sequence 1:
1. GTP => 2,5-Diamino-6-(5-phospho-D-ribosylamino)pyrimidin-4(3H)-one. GTP + 4 H2O <=> Formate + 2,5-Diamino-6-(5-phospho-D-ribosylamino)pyrimidin-4(3H)-one + 2 Orthophosphate (R00425, EC 3.5.4.25). Catalysed by GTP cyclohydrolase II: ribA (SAMEA2665130_1707).
2. 2,5-Diamino-6-(5-phospho-D-ribosylamino)pyrimidin-4(3H)-one => 5-Amino-6-(5'-phosphoribosylamino)uracil. 2,5-Diamino-6-(5-phospho-D-ribosylamino)pyrimidin-4(3H)-one + H2O <=> 5-Amino-6-(5'-phosphoribosylamino)uracil + Ammonia (R03459, EC 3.5.4.26). Catalysed by diaminohydroxyphosphoribosylaminopyrimidine deaminase / 5-amino-6-(5-phosphoribosylamino)uracil reductase: ribD (SAMEA2665130_2292).
3. 5-Amino-6-(5'-phosphoribosylamino)uracil => 5-Amino-6-(5'-phospho-D-ribitylamino)uracil. 5-Amino-6-(5'-phospho-D-ribitylamino)uracil + NADP+ <=> 5-Amino-6-(5'-phosphoribosylamino)uracil + NADPH + H+ (R03458, EC 1.1.1.193). Catalysed by diaminohydroxyphosphoribosylaminopyrimidine deaminase / 5-amino-6-(5-phosphoribosylamino)uracil reductase: ribD.
4. 5-Amino-6-(5'-phospho-D-ribitylamino)uracil => 5-Amino-6-(1-D-ribitylamino)uracil. 5-Amino-6-(5'-phospho-D-ribitylamino)uracil + H2O <=> 5-Amino-6-(1-D-ribitylamino)uracil + Orthophosphate (R07280, EC 3.1.3.104). Catalysed by FMN hydrolase / 5-amino-6-(5-phospho-D-ribitylamino)uracil phosphatase: yfnB (SAMEA2665130_2964).
5. New starting compound: D-Ribulose 5-phosphate => L-3,4-Dihydroxybutan-2-one 4-phosphate. D-Ribulose 5-phosphate <=> L-3,4-Dihydroxybutan-2-one 4-phosphate + Formate (R07281, EC 4.1.99.12). Catalysed by 3,4-dihydroxy 2-butanone 4-phosphate synthase: ribB (SAMEA2665130_0096).
6. 5-Amino-6-(1-D-ribitylamino)uracil + L-3,4-Dihydroxybutan-2-one 4-phosphate => 6,7-Dimethyl-8-(D-ribityl)lumazine. 5-Amino-6-(1-D-ribitylamino)uracil + L-3,4-Dihydroxybutan-2-one 4-phosphate <=> 6,7-Dimethyl-8-(D-ribityl)lumazine + 2 H2O + Orthophosphate (R04457, EC 2.5.1.78). Catalysed by 6,7-dimethyl-8-ribityllumazine synthase: ribH (SAMEA2665130_2290).
7. 6,7-Dimethyl-8-(D-ribityl)lumazine => Riboflavin. 2 6,7-Dimethyl-8-(D-ribityl)lumazine <=> Riboflavin + 5-Amino-6-(1-D-ribitylamino)uracil (R00066, EC 2.5.1.9). Catalysed by riboflavin synthase: ribE_1 (SAMEA2665130_1531), ribE_2 (SAMEA2665130_2291).
8. Riboflavin => FMN. ATP + Riboflavin <=> ADP + FMN (R00549, EC 2.7.1.26). Catalysed by riboflavin kinase / FMN adenylyltransferase: ribF (SAMEA2665130_2584).
9. FMN => FAD. ATP + FMN <=> Diphosphate + FAD (R00161, EC 2.7.7.2). Catalysed by riboflavin kinase / FMN adenylyltransferase: ribF.

Further reactions:
- FMN => Riboflavin. FMN + H2O <=> Riboflavin + Orthophosphate (R00548, EC 3.1.3.102, 3.1.3.2). Catalysed by 4-phytase / acid phosphatase: appA_4 (SAMEA2665130_1541); acid phosphatase (class B): aphA (SAMEA2665130_1728); FMN hydrolase / 5-amino-6-(5-phospho-D-ribitylamino)uracil phosphatase: yfnB.
- Riboflavin => Reduced riboflavin. Reduced riboflavin + NADP+ <=> Riboflavin + NADPH + H+ (R05707, EC 1.5.1.41). Catalysed by NAD(P)H-flavin reductase: fre (SAMEA2665130_2976).
- FMN => Reduced FMN. Reduced FMN + NAD+ <=> FMN + NADH + H+ (R05705, EC 1.5.1.41). Catalysed by NAD(P)H-flavin reductase: fre.
- Dimethylallyl phosphate + Reduced FMN => Prenylated FMNH2. Dimethylallyl phosphate + Reduced FMN <=> Prenylated FMNH2 + Orthophosphate (R11225, EC 2.5.1.129). Catalysed by flavin prenyltransferase: pad1 (SAMEA2665130_0942).
- Riboflavin => Reduced riboflavin. Reduced riboflavin + NAD+ <=> Riboflavin + NADH + H+ (R09750, EC 1.5.1.41). Catalysed by NAD(P)H-flavin reductase: fre.
- Dimethylallyl diphosphate => Dimethylallyl phosphate. Dimethylallyl diphosphate + H2O <=> Dimethylallyl phosphate + Orthophosphate (R12896, EC 3.6.1.-). Catalysed by ADP-ribose diphosphatase: nudF_1 (SAMEA2665130_0421), nudF_2 (SAMEA2665130_1946); phosphatase NudJ: nudJ_2 (SAMEA2665130_1664).

Compounds on the reference map, across all species:
FAD; GTP; FMN; D-Ribulose 5-phosphate; Dimethylallyl diphosphate; Riboflavin; Ribitol; Reduced riboflavin; 5-Amino-6-(5'-phosphoribosylamino)uracil; 2,5-Diamino-6-(5-phospho-D-ribosylamino)pyrimidin-4(3H)-one; FADH2; Prenol; Lumichrome; Reduced FMN; Dimethylbenzimidazole; 6,7-Dimethyl-8-(D-ribityl)lumazine; 5-Amino-6-(5'-phospho-D-ribitylamino)uracil; 5-Amino-6-(1-D-ribitylamino)uracil; 7-Hydroxy-6-methyl-8-ribityllumazine; L-3,4-Dihydroxybutan-2-one 4-phosphate; 2-Amino-5-formylamino-6-(5-phospho-D-ribosylamino)pyrimidin-4(3H)-one; 2,5-Diamino-6-(5-phospho-D-ribitylamino)pyrimidin-4(3H)-one; Dimethylallyl phosphate; Prenylated FMNH2

Name of this pathway: Riboflavin metabolism - Plesiomonas shigelloides
KEGG pathway pshi00740
Class: Metabolism > Metabolism of cofactors and vitamins

Modules complete in this genome:
- Riboflavin biosynthesis, plants and bacteria, GTP => riboflavin/FMN/FAD (M00125)

Related pathways:
- Pentose phosphate pathway; Pentose and glucuronate interconversions; Purine metabolism; Porphyrin metabolism; Terpenoid backbone biosynthesis
